A KEGG organism pathway
Organism: Augochlora pura (Eukaryotes > Animals > Insects > Hymenoptera)
Projected from a reference pathway through KEGG orthologs, so not all of it need apply to this organism.
Only part of this genome's gene assignments is listed here.

[Reactions]
  Retinol <=> Retinal. Retinol + NAD+ <=> Retinal + NADH + H+ (R02124, EC 1.1.1.1). Catalysed by S-(hydroxymethyl)glutathione dehydrogenase / alcohol dehydrogenase: Fdh (144469684).

The pathway described above: Retinol metabolism - Augochlora pura
KEGG pathway apur00830
Class: Metabolism > Metabolism of cofactors and vitamins
